Glutathione metabolism in Escherichia coli 55989

Class: Sulfur metabolism. Proteins placed by automatic annotation (unreviewed entries).

Member: glutathione gamma-glutamate hydrolase (EC 3.4.19.13); gamma-glutamyltransferase (EC 2.3.2.2). Genes: ggt (EC55989_3855, B7L4X7)
  an S-substituted glutathione + H2O = an S-substituted L-cysteinylglycine + L-glutamate [RHEA:59468]
  glutathione + H2O = L-cysteinylglycine + L-glutamate [RHEA:28807]
  an N-terminal (5-L-glutamyl)-[peptide] + an alpha-amino acid = 5-L-glutamyl amino acid + an N-terminal L-alpha-aminoacyl-[peptide] [RHEA:23904]
